# Various types of N-glycan biosynthesis - Eurytemora carolleeae
KEGG pathway eaf00513
Organism: Eurytemora carolleeae (Eukaryotes > Animals > other Arthropods > Crustaceans)
The steps and any description are KEGG's general ones. This genome's genes are matched to them by orthology.
Class: Metabolism > Glycan biosynthesis and metabolism

Reactions
- (Glc)3 (GlcNAc)2 (Man)9 (PP-Dol)1 + Protein asparagine => Dolichyl diphosphate + (Glc)3 (GlcNAc)2 (Man)9 (Asn)1. Protein asparagine + G00008 <=> Dolichyl diphosphate + G00009 (R05976, EC 2.4.99.18). Catalysed by dolichyl-diphosphooligosaccharide---protein glycosyltransferase: Stt3B (111698723), Stt3A (111714480); dolichyl-diphosphooligosaccharide---protein glycosyltransferase subunit 1 (ribophorin I): 111713445; dolichyl-diphosphooligosaccharide---protein glycosyltransferase subunit 2 (ribophorin II): OstDelta (111711659); dolichyl-diphosphooligosaccharide---protein glycosyltransferase subunit DAD1/OST2: Dad1 (111703640); dolichyl-diphosphooligosaccharide---protein glycosyltransferase subunit DDOST/WBP1: Ost48 (111705485); dolichyl-diphosphooligosaccharide---protein glycosyltransferase subunit MAGT1/TUSC3: Ostgamma (111696384), 111707740; oligosaccharyltransferase complex subunit OSTC: 111700922; transmembrane protein 258: kud (111697587); dolichyl-diphosphooligosaccharide--protein glycosyltransferase subunit KCP2: 111714931.
- (GlcNAc)2 (Man)9 (Asn)1 => (GlcNAc)2 (Man)8 (Asn)1. H2O + G00011 <=> D-Mannose + G10694 (R06722, EC 3.2.1.209). Catalysed by endoplasmic reticulum Man9GlcNAc2 1,2-alpha-mannosidase: alpha-Man-Ib (111713012).
- (GlcNAc)2 (Man)8 (Asn)1 => (GlcNAc)2 (Man)5 (Asn)1. G10694 + 3 H2O <=> G00012 + 3 D-Mannose (R12479, EC 3.2.1.113). Catalysed by mannosyl-oligosaccharide alpha-1,2-mannosidase: alpha-Man-Ia (111707724).
- (GlcNAc)2 (Man)5 (Asn)1 => (GlcNAc)3 (Man)5 (Asn)1. UDP-N-acetyl-D-glucosamine + G00012 <=> UDP + G00013 (R05983, EC 2.4.1.101). Catalysed by alpha-1,3-mannosyl-glycoprotein beta-1,2-N-acetylglucosaminyltransferase: 111699950.
- (GlcNAc)3 (Man)5 (Asn)1 => (GlcNAc)3 (Man)3 (Asn)1. G00013 + 2 H2O <=> G00014 + 2 alpha-D-Mannose (R05984, EC 3.2.1.114). Catalysed by alpha-mannosidase II: alpha-Man-IIa (111710355).
- (GlcNAc)3 (Man)3 (Asn)1 => (GlcNAc)4 (Man)3 (Asn)1. UDP-N-acetyl-D-glucosamine + G00014 <=> UDP + G00015 (R05985, EC 2.4.1.143). Catalysed by alpha-1,6-mannosyl-glycoprotein beta-1,2-N-acetylglucosaminyltransferase: Mgat2 (111699341).
- (GlcNAc)4 (Man)3 (Asn)1 => Core fucose. GDP-L-fucose + G00015 <=> GDP + Core fucose (R05988, EC 2.4.1.68). Catalysed by glycoprotein 6-alpha-L-fucosyltransferase: FucT6 (111700035).
- Core fucose => (Gal)2 (GlcNAc)4 (LFuc)1 (Man)3 (Asn)1. 2 UDP-D-galactose + Core fucose <=> 2 UDP + G00017 (R05989, EC 2.4.1.38). Catalysed by beta-1,4-galactosyltransferase 1: 111706179; beta-1,4-galactosyltransferase 2: 111706000.
- (GlcNAc)4 (Man)3 (Xyl)1 (Asn)1 => (GlcNAc)4 (LFuc)1 (Man)3 (Xyl)1 (Asn)1. GDP-L-fucose + G00179 <=> GDP + G13056 (R09318, EC 2.4.1.214). Catalysed by glycoprotein 3-alpha-L-fucosyltransferase: 111696777, 111707210.
- (GlcNAc)3 (Man)3 (Asn)1 => (GlcNAc)3 (LFuc)1 (Man)3 (Asn)1. GDP-L-fucose + G00014 <=> GDP + G10770 (R09319, EC 2.4.1.68). Catalysed by glycoprotein 6-alpha-L-fucosyltransferase: FucT6.
- (Gal)1 (GlcNAc)3 (LFuc)1 (Man)3 (Asn)1 => (Gal)1 (GlcNAc)2 (LFuc)1 (Man)3 (Asn)1. G13057 + H2O <=> N-Acetyl-D-glucosamine + G13058 (R09323, EC 3.2.1.52). Catalysed by hexosaminidase: 111698638, 111705701, 111711237.
- (Gal)1 (GlcNAc)2 (LFuc)1 (Man)3 (Asn)1 => (Gal)1 (GlcNAc)2 (LFuc)2 (Man)3 (Asn)1. GDP-L-fucose + G13058 <=> GDP + G13059 (R09324, EC 2.4.1.-). Catalysed by alpha-1,3-fucosyltransferase: 111709300, 111709328, 111712670, 111713228, 111714464.
- (GlcNAc)3 (LFuc)1 (Man)3 (Asn)1 => (GlcNAc)3 (LFuc)2 (Man)3. GDP-L-fucose + G10770 <=> GDP + G05477 (R11318, EC 2.4.1.214). Catalysed by glycoprotein 3-alpha-L-fucosyltransferase: 111696777, 111707210.
- UDP-N-acetyl-D-glucosamine + N-Acetyl-D-glucosaminyldiphosphodolichol <=> UDP + N,N'-Chitobiosyldiphosphodolichol (R05970, EC 2.4.1.141). Catalysed by beta-1,4-N-acetylglucosaminyltransferase: Alg13 (111697076).
- GDP-D-mannose + N,N'-Chitobiosyldiphosphodolichol <=> GDP + G00003 (R05972, EC 2.4.1.142). Catalysed by beta-1,4-mannosyltransferase: Alg1 (111701598).
- GDP-D-mannose + G00003 <=> GDP + G00004 (R05973, EC 2.4.1.132). Catalysed by alpha-1,3/alpha-1,6-mannosyltransferase: Alg2 (111706104).
- G00005 + GDP-D-mannose <=> G10526 + GDP (R06127, EC 2.4.1.131). Catalysed by alpha-1,2-mannosyltransferase: Alg11 (111712536).
- G10526 + GDP-D-mannose <=> G00006 + GDP (R06128, EC 2.4.1.131). Catalysed by alpha-1,2-mannosyltransferase: Alg11.
- GDP-D-mannose + G00004 <=> GDP + G00005 (R06238, EC 2.4.1.257). Catalysed by alpha-1,3/alpha-1,6-mannosyltransferase: Alg2.
- Dolichyl phosphate D-mannose + G00006 <=> Dolichyl phosphate + G10595 (R06258, EC 2.4.1.258). Catalysed by alpha-1,3-mannosyltransferase: Alg3 (111696599).
- Dolichyl phosphate D-mannose + G10597 <=> Dolichyl phosphate + G00007 (R06261, EC 2.4.1.261). Catalysed by alpha-1,2-mannosyltransferase: Alg9 (111712890).

Interactions and regulation (reference wiring, genes placed by orthology)
- Key: -> activation, -| inhibition, => induced expression, =| repressed expression, --- binding, -+- dissociation, ..> indirect effect, -/- lost interaction, ... state change.
- alpha-Man-Ib is linked to alpha-Man-Ia (relation type not given)
- alpha-Man-Ia is linked to 111699950 [MGAT1] (relation type not given)
- 111699950 [MGAT1] is linked to alpha-Man-IIa (relation type not given)
- alpha-Man-IIa is linked to Mgat2 (relation type not given)
- 111696777 [glycoprotein 3-alpha-L-fucosyltransferase]/111707210 [glycoprotein 3-alpha-L-fucosyltransferase] is linked to Hexo1/111706453 [HEXA_B] (relation type not given)

Other genes on the map
- 111706453: beta-hexosaminidase subunit alpha [K12373; EC 3.2.1.52]
- Hexo1 (111709967): chitooligosaccharidolytic beta-N-acetylglucosaminidase [K12373; EC 3.2.1.52]

Modules complete in this genome
- N-glycosylation by oligosaccharyltransferase (M00072)
